Organism: Manihot esculenta
Source: MapMan bin assignment (MapMan store resource 540)

Genes assigned to this bin (1):
- LOC110613445 (probable pre-mRNA-splicing factor ATP-dependent RNA helicase DEAH2)

MapMan bin: RNA processing > pre-RNA splicing > spliceosome assembly and disassembly > Intron-Lariat Spliceosome (ILS) complex > helicase component Prp43
Identifier: 16.1.5.3.3
Parent bin: RNA processing > pre-RNA splicing > spliceosome assembly and disassembly > Intron-Lariat Spliceosome (ILS) complex
